# MFAP1
Organism: Homo sapiens
Evidence: text mining, prediction, high-throughput screens or automatic expansion of pathway diagrams; not curated as such by hand
Identifier: P55081
Protein name: Microfibrillar-associated protein 1

Text-mined or predicted regulation:
1. CSNK1E (Casein kinase I isoform epsilon) acts on MFAP1 [NetworKIN; PMID 17570479]
2. CSNK2A2 (Casein kinase II subunit alpha') acts on MFAP1 [NetworKIN; PMID 17570479]
3. Transcription factors without a cited paper, each regulates transcription of MFAP1: E2F6, MAX [ENCODE-proximal]; ETS1, STAT1 [PAZAR, DoRothEA confidence D]; MEF2B [ReMap, DoRothEA confidence D]
4. Phosphorylation at Ser116 by CSNK1E [KEA; PMID 17570479]; CSNK2A2 [KEA; PMID 17570479]
5. Phosphorylation at Ser132 by CSNK1E [KEA; PMID 17570479]; CSNK2A2 [KEA; PMID 17570479]
6. Phosphorylation at Ser133 by CSNK1E [KEA; PMID 17570479]; CSNK2A2 [KEA; PMID 17570479]